Organism: Zea mays Il14H
Source: MaizeGDB_E2P2_Il14H E2P2 pathway table (computationally predicted pathway/genome database)

Steps:
1. 2 (2E,6E)-farnesyl diphosphate + NAD(P)H + H+ <=> squalene + 2 diphosphate + NAD(P)+ (EC 2.5.1.21)
   enzyme: squalene synthase, encoded by Zm00028ab062060, Zm00028ab218700
2. squalene + dioxygen + a reduced [NADPH-hemoprotein reductase] => (3S)-2,3-epoxy-2,3-dihydrosqualene + H2O + an oxidized [NADPH-hemoprotein reductase] (EC 1.14.14.17)
   enzyme: squalene monooxygenase, encoded by Zm00028ab009720, Zm00028ab409610
3. (3S)-2,3-epoxy-2,3-dihydrosqualene => cycloartenol (EC 5.4.99.8)
   enzyme: cycloartenol synthase, encoded by Zm00028ab091610, Zm00028ab214180, Zm00028ab238270, Zm00028ab345230, Zm00028ab425210
4. cycloartenol + 2 ferrocytochrome b5 + dioxygen + 2 H+ => 4α-hydroxymethyl,4β,14α-dimethyl-9β,19-cyclo-5α-cholest-24-en-3β-ol + 2 ferricytochrome b5 + H2O (EC 1.14.13)
   no enzyme is linked to this step in the database
5. 4α-hydroxymethyl,4β,14α-dimethyl-9β,19-cyclo-5α-cholest-24-en-3β-ol + 2 ferrocytochrome b5 + dioxygen + 2 H+ => 4α-formyl,4β,14α-dimethyl-9β,19-cyclo-5α-cholest-24-en-3β-ol + 2 ferricytochrome b5 + 2 H2O (EC 1.14.13)
   no enzyme is linked to this step in the database
6. 4α-formyl,4β,14α-dimethyl-9β,19-cyclo-5α-cholest-24-en-3β-ol + 2 ferrocytochrome b5 + dioxygen + H+ => 4α-carboxy,4β,14α-dimethyl-9β,19-cyclo-5α-cholest-24-en-3β-ol + 2 ferricytochrome b5 + H2O (EC 1.14.13)
   no enzyme is linked to this step in the database
7. 4α-carboxy,4β,14α-dimethyl-9β,19-cyclo-5α-cholest-24-en-3β-ol + NAD+ => 4α,14α-dimethyl-9β,19-cyclo-5α-cholest-24-en-3-one + NADH + CO2 (EC 1.1.1)
   no enzyme is linked to this step in the database
8. 2 H+ + 2 NADPH + 4α,14α-dimethyl-9β,19-cyclo-5α-cholest-24-en-3-one => 2 NADP+ + 2 4α,14α-dimethyl-9β,19-cyclo-5α-cholest-24-en-3β-ol (EC 1.1.1)
   no enzyme is linked to this step in the database
9. 4α,14α-dimethyl-9β,19-cyclo-5α-cholest-24-en-3β-ol => 4α,14α-dimethyl-5α-cholesta-8,24-dien-3β-ol (EC 5.5.1)
   no enzyme is linked to this step in the database
10. 4α,14α-dimethyl-5α-cholesta-8,24-dien-3β-ol + 3 dioxygen + 3 reduced [NADPH-hemoprotein reductase] => 4α-methyl-5α-cholesta-8,14,24-trien-3β-ol + formate + 4 H2O + 3 oxidized [NADPH-hemoprotein reductase] + H+ (EC 1.14.14.154)
   no enzyme is linked to this step in the database
11. 4α-methyl-5α-cholesta-8,14,24-trien-3β-ol + NADPH + H+ => 4α-methyl-zymosterol + NADP+ (EC 1.3.1)
   no enzyme is linked to this step in the database
12. 4α-methyl-zymosterol <=> 4α-methyl-5α-cholesta-7,24-dien-3β-ol (EC 5.3.3.5)
   no enzyme is linked to this step in the database
13. 4α-methyl-5α-cholesta-7,24-dien-3β-ol + dioxygen + 2 ferrocytochrome b5 + 2 H+ => 4α-hydroxymethyl-5α-cholesta-7,24-dien-3β-ol + 2 ferricytochrome b5 + H2O (EC 1.14.13)
   no enzyme is linked to this step in the database
14. 4α-hydroxymethyl-5α-cholesta-7,24-dien-3β-ol + dioxygen + 2 ferrocytochrome b5 + 2 H+ => 4α-formyl-5α-cholesta-7,24-dien-3β-ol + 2 ferricytochrome b5 + 2 H2O (EC 1.14.13)
   no enzyme is linked to this step in the database
15. 4α-formyl-5α-cholesta-7,24-dien-3β-ol + dioxygen + 2 ferrocytochrome b5 + H+ => 4α-carboxy-5α-cholesta-7,24-dien-3β-ol + 2 ferricytochrome b5 + H2O (EC 1.14.13)
   no enzyme is linked to this step in the database
16. 4α-carboxy-5α-cholesta-7,24-dien-3β-ol + NAD+ => 5α-cholesta-7,24-dien-3-one + NADH + CO2 (EC 1.1.1.eh)
   no enzyme is linked to this step in the database
17. 2 H+ + 2 NADPH + 5α-cholesta-7,24-dien-3-one => 2 NADP+ + 2 5α-cholesta-7,24-dien-3β-ol (EC 1.1.1)
   no enzyme is linked to this step in the database
18. 5α-cholesta-7,24-dien-3β-ol + 2 ferrocytochrome b5 + dioxygen + 2 H+ => 7-dehydrodesmosterol + 2 ferricytochrome b5 + 2 H2O (EC 1.14.19.20)
   enzyme: Delta(7)-sterol 5(6)-desaturase, encoded by Zm00028ab127910, Zm00028ab344180
19. 7-dehydrodesmosterol + NADPH + H+ => desmosterol + NADP+ (EC 1.3.1.21)
   enzyme: 7-dehydrocholesterol reductase, encoded by Zm00028ab248100
20. desmosterol + NADPH + H+ => cholesterol + NADP+ (EC 1.3.1.72)
   enzyme: Delta(24)-sterol reductase, encoded by Zm00028ab196320, Zm00028ab235310

Genes (14): Zm00028ab062060, Zm00028ab218700, Zm00028ab009720, Zm00028ab409610, Zm00028ab091610, Zm00028ab214180, Zm00028ab238270, Zm00028ab345230, Zm00028ab425210, Zm00028ab127910, Zm00028ab344180, Zm00028ab248100, Zm00028ab196320, Zm00028ab235310

This is the pathway plant sterol biosynthesis II

Identifier: PWY-6663
Synonyms: cholesterol biosynthesis IV (plants)
Pathway class: Triterpenoid Biosynthesis; Sterol Biosynthesis
Sub-pathways: epoxysqualene biosynthesis
Linked pathways: (2E,6E)-farnesyl diphosphate -> trans, trans-farnesyl diphosphate biosynthesis
Evidence in the reference record: computational

Summary (from the reference record of this pathway):
General Background Sterols are isoprenoid-derived molecules that have essential functions in eukaryotes in general, and in higher plants in particular. In vertebrates cholesterol is by far the major sterol, whereas a mixture of various sterols is present in higher plants: sitosterol (usually predominant), stigmasterol, campesterol, isofucosterol, brassicasterol and cholesterol. Sterols are present in three forms: free sterols (the major form with a free 3β-hydroxyl), steryl esters and steryl glucosides. Free sterols are integral components of the membrane lipid bilayer and thus interact with some molecular species of phosphoglycero(sphingo) lipids. The extent of this interaction plays a functional role in the regulation of membrane fluidity and permeability. Sterols have also been shown to play important roles in embryonic development of vertebrates and the formation of membrane microdomains (rafts), which may constitute signaling centers for multiple pathways [PMID 11278759]. Finally, sterols are precursors of compounds with a high physiological activity such as brassinosteroids, an important class of plant hormones involved in growth and development [PMID 8602526], ecdysteroids in invertebrates [PMID 7791536] and plants, and antheridiol and oogoniols, sexual pheromones of aquatic fungi belonging to the saprolegniale class [PMID 1913877]. In plants: There is evidence that cholesterol is made in small amounts in Arabidopsis [PMID 12215500, 11319028] and pea [PMID 10198111] under normal conditions, though it may be present at higher levels in some members of the Solanaceae family [PMID 15377227, 12692338], such as potato [PMID 12692338]. In Arabidopsis this level rises when upstream enzymatic activities are disrupted [PMID 12215500, 11319028, 15078327, 12100483]. While our knowledge of the major sterol biosynthesis pathway in plants (see plant sterol biosynthesis I) has benefitted greatly from the study of Arabidopsis thaliana and the accumulated intermediates that form when key biosynthetic enzymes are inactivated through mutation, this research has not fully clarified the path of cholesterol biosynthesis in this species. Similar questions remain about the biosynthesis of cholesterol in other plant species. For example, alternative pathways that utilize lanosterol may exist [PMID 19139393]. However, the steps depicted in this pathway involve the same sequence of enzymatic modifications described in plant sterol biosynthesis I and may involve many of the same enzymes.
